One subsystem of AGORA2 Selenomonas bovis DSM 23594, a genome-scale metabolic model of Selenomonas bovis DSM 23594, version 2.01: 7 reactions and 5 genes.

reaction | equation | compartment | EC | gene rule | PMID
DCMP Deaminase | dCMP + H2O + H+ ⇌ dUMP + Ammonium | cytosol | 3.5.4.12 | F599_RS0105770 | -
5-Nucleotidase (dUMP) | dUMP + H2O → Deoxyuridine + phosphate | cytosol | 3.1.3.5, 3.1.3.89 | F599_RS0100795 | -
Deoxycytidine Deaminase | Deoxycytidine + H2O + H+ → Deoxyuridine + Ammonium | cytosol | 3.5.4.5 | F599_RS0108035 | -
DUTP Diphosphatase | dUTP + H2O → dUMP + H+ + Diphosphate | cytosol | 3.6.1.-, 3.6.1.23, 3.6.1.9 | F599_RS0103225 | -
Cytidine Deaminase | Cytidine + H2O + H+ → Ammonium + Uridine | cytosol | 3.5.4.5 | F599_RS0108035 | -
Pyrimidine-Nucleoside Phosphorylase (Uracil) | phosphate + Uridine ⇌ alpha-D-Ribose 1-phosphate + uracil | cytosol | 2.4.2.2, 2.4.2.3 | F599_RS0108040 | -
pyrimidine nucleoside phosphorylase cytosine | cytosine + alpha-D-Ribose 1-phosphate ⇌ Cytidine + phosphate | cytosol | 2.4.2.2 | F599_RS0108040 | -

Genes: F599_RS0108035, F599_RS0105770, F599_RS0103225, F599_RS0100795, F599_RS0108040

Subsystem: Pyrimidine catabolism